Cysteine Metabolism in Pseudaminobacter manganicus JH 7
Subsystem of EMBL GEMs Pseudaminobacter manganicus JH 7, a genome-scale metabolic model of Pseudaminobacter manganicus JH 7. It holds 10 reactions and 19 genes.
The model file names no subsystems; reactions are grouped by the subsystem or pathway that their identifiers have in BiGG, VMH, KEGG or MetaCyc, so a group may be only a fragment of its pathway.

1. Alanyl aminopeptidase (cys-gly), EC 3.4.13.18
   Cys-Gly + H2O => L-Cysteine + Glycine  (cytosol)
   Genes: WP_080920492.1 or WP_080921605.1 or WP_080921941.1

2. Cysteine Desulfhydrase, EC 4.4.1.8
   L-Cysteine + H2O => Hydrogen sulfide + Ammonium + Pyruvate  (cytosol)
   Genes: WP_080917608.1 or WP_080919408.1

3. Cysteine synthase, EC 2.5.1.65
   O-Acetyl-L-serine + Hydrogen sulfide => Acetate + L-Cysteine + H+  (cytosol)
   Genes: WP_080918680.1 or WP_080919399.1 or WP_080920392.1

4. Sulfate adenyltransferase, EC 2.7.7.4
   ATP + GTP + H2O + Sulfate => Adenosine 5'-phosphosulfate + GDP + Phosphate + Diphosphate  (cytosol)
   Genes: WP_080918571.1

5. Adenylyl-sulfate kinase, EC 2.7.1.25
   Adenosine 5'-phosphosulfate + ATP => ADP + H+ + 3'-Phosphoadenylyl sulfate  (cytosol)
   Genes: WP_080917853.1

6. Phosphoadenylyl-sulfate reductase (thioredoxin), EC 1.8.4.8
   3'-Phosphoadenylyl sulfate + Reduced thioredoxin => 2 H+ + Adenosine 3',5'-bisphosphate + Sulfite + Oxidized thioredoxin  (cytosol)
   Genes: WP_080919127.1 or WP_080921213.1

7. 3',5'-bisphosphate nucleotidase, EC 3.1.3.7
   H2O + Adenosine 3',5'-bisphosphate => AMP + Phosphate  (cytosol)
   Genes: WP_080918524.1 or WP_080920493.1

8. Phosphoadenylyl-sulfate reductase (glutaredoxin), EC 1.8.4.8
   Glutaredoxin (reduced) + 3'-Phosphoadenylyl sulfate => Glutaredoxin (oxidized) + 2 H+ + Adenosine 3',5'-bisphosphate + Sulfite  (cytosol)
   Genes: WP_080918648.1 or WP_080919740.1

9. Serine O-acetyltransferase, EC 2.3.1.30
   Acetyl-CoA + L-Serine <=> O-Acetyl-L-serine + Coenzyme A  (cytosol)
   Genes: WP_080918602.1 or WP_080918701.1

10. O-acetyl-L-serine sulfhydrylase, EC 2.5.1.47
   O-Acetyl-L-serine + Thiosulfate => Acetate + S-Sulfo-L-cysteine  (cytosol)
   Genes: WP_080918156.1